Acetyl-CoA biosynthesis in Paenilisteria rustica

Class: Metabolic intermediate biosynthesis. Proteins placed by automatic annotation (unreviewed entries).

Sub-pathway: acetyl-CoA from acetate
Step 1 of 2: acetate kinase (EC 2.7.2.1). Genes: ackA (HPK16_02030, A0A7W1T408)
  acetate + ATP = acetyl phosphate + ADP [RHEA:11352]
